4 hydroxyphenylacetate catabolism in Proteiniborus ethanoligenes DSM 21650
Subsystem of EMBL GEMs Proteiniborus ethanoligenes DSM 21650, a genome-scale metabolic model of Proteiniborus ethanoligenes DSM 21650. It holds 4 reactions and 1 gene.
The model file names no subsystems; reactions are grouped by the subsystem or pathway that their identifiers have in BiGG, VMH, KEGG or MetaCyc, so a group may be only a fragment of its pathway.

1. 4 hydroxyphenylacetate 3 monooxygenase FADH2, EC 1.14.14.9
   FADH2 + O2 + 4-Hydroxyphenylacetate -> FAD + H2O + 3-4-Dihydroxyphenylacetate  (cytosol)

2. 3 4 dihydroxyphenylacetate 2 3 dioxygenase, EC 1.13.11.15
   O2 + 3-4-Dihydroxyphenylacetate -> H+ + 2-Hydroxy-5-carboxymethylmuconate-Semialdehyde  (cytosol)

3. 4 carboxy 2 hydroxymuconate 6 semialdehyde dehydrogenase, EC 1.2.1.60
   H2O + NAD+ + 2-Hydroxy-5-carboxymethylmuconate-Semialdehyde -> 2 H+ + NADH + 5-Carboxymethyl-2-hydroxymuconate  (cytosol)

4. 5 carboxy 2 oxohept 3 enedioate decarboxylation
   H+ + 5-Carboxy-2-oxohept-3-enedioate -> CO2 + 2-Hydroxyhepta-2-4-dienedioate  (cytosol)
   Genes: WP_091729775.1